Lyases: carbon-carbon lyases (EC 4.1) in the metabolic network rhea_BORPE of Bordetella pertussis (strain Tohama I / ATCC BAA-589 / NCTC 13251)

- uroporphyrinogen decarboxylase: 4 CO2 + coproporphyrinogen III <=> 4 H(+) + uroporphyrinogen III [generic compartment 1]. Genes: BP3291. EC 4.1.1.37
- phosphomethylpyrimidine synthase: 5'-deoxyadenosine + 4-amino-2-methyl-5-(phosphooxymethyl)pyrimidine + 3 H(+) + formate + CO + L-methionine <=> 5-amino-1-(5-phospho-beta-D-ribosyl)imidazole + S-adenosyl-L-methionine [generic compartment 1]. Genes: BP0206. EC 4.1.99.17
- phosphoenolpyruvate carboxylase: hydrogencarbonate + phosphoenolpyruvate <=> oxaloacetate + phosphate [generic compartment 1]. Genes: BP0215. EC 4.1.1.31
- indole-3-glycerol-phosphate synthase: CO2 + (1S,2R)-1-C-(indol-3-yl)glycerol 3-phosphate + H2O <=> 1-(2-carboxyphenylamino)-1-deoxy-D-ribulose 5-phosphate + H(+) [generic compartment 1]. Genes: BP3261. EC 4.1.1.48
- 3,4-dihydroxy-2-butanone-4-phosphate synthase: D-ribulose 5-phosphate <=> H(+) + (2S)-2-hydroxy-3-oxobutyl phosphate + formate [generic compartment 1]. Genes: BP0471. EC 4.1.99.12
- phosphatidylserine decarboxylase: a 1,2-diacyl-sn-glycero-3-phospho-L-serine <=> a 1,2-diacyl-sn-glycero-3-phosphoethanolamine + CO2 [generic compartment 1]. Genes: BP1294. EC 4.1.1.65
- 4-hydroxy-3-polyprenylbenzoate decarboxylase: a 4-hydroxy-3-(all-trans-polyprenyl)benzoate <=> a 2-(all-trans-polyprenyl)phenol + CO2 [generic compartment 1]. Genes: BP1060. EC 4.1.1.98
- orotidine-5'-phosphate decarboxylase: orotidine 5'-phosphate + H(+) <=> UMP + CO2 [generic compartment 1]. Genes: BP3490. EC 4.1.1.23
- aspartate 1-decarboxylase: L-aspartate + H(+) <=> CO2 + beta-alanine [generic compartment 1]. Genes: BP1816. EC 4.1.1.11
- chorismate lyase: 4-hydroxybenzoate + pyruvate <=> chorismate [generic compartment 1]. Genes: BP0981. EC 4.1.3.40
